Organism: Eucalyptus grandis
Source: MapMan bin assignment (PLAZA 5.0)

Genes assigned to this bin (1):
- LOC104426600 (deoxyhypusine hydroxylase)

MapMan bin: Protein biosynthesis > translation elongation > eEF5 poly-P/G elongation factor activity > regulatory eEF5 hypusination > deoxyhypusine hydroxylase
Identifier: 17.5.3.2.2
Parent bin: Protein biosynthesis > translation elongation > eEF5 poly-P/G elongation factor activity > regulatory eEF5 hypusination
